Pathway: Porphyrin metabolism - Methyloligella sp. GL2
KEGG pathway metg00860
Organism: Methyloligella sp. GL2 (Prokaryotes > Bacteria > Alphaproteobacteria > Methyloligella)
Derived from the reference map by orthology, which does not show that the pathway is active here.
Class: Metabolism > Metabolism of cofactors and vitamins

Porphyrins are a group of chemical compounds with the backbone ring structure consisting of four linked pyrrole units. Metal complexes of porphyrins, as well as those of corrinoids with the one-carbon shorter ring structure, play important biological roles. They include iron-containing heme, magnesium-containing chlorophyll, nickel-containing coenzyme F430 and cobalt-containing cobamide (such as vitamin B12 coenzyme) as shown in this map.

Cobalamin biosynthesis, aerobic, uroporphyrinogen III => precorrin 2 => cobyrinate a,c-diamide (module M00925, complete in this genome)
(1) Uroporphyrinogen III => Precorrin 2. 2 S-Adenosyl-L-methionine + Uroporphyrinogen III <=> 2 S-Adenosyl-L-homocysteine + Precorrin 2 (R03194, EC 2.1.1.107). Catalysed by uroporphyrin-III C-methyltransferase / precorrin-2 dehydrogenase / sirohydrochlorin ferrochelatase: cobA (HT051_14110); uroporphyrin-III C-methyltransferase: cobA (HT051_12455).
(2) Precorrin 2 => Precorrin 3A. S-Adenosyl-L-methionine + Precorrin 2 <=> S-Adenosyl-L-homocysteine + Precorrin 3A + H+ (R03948, EC 2.1.1.130). Catalysed by precorrin-2/cobalt-factor-2 C20-methyltransferase: HT051_12425.
(3) Precorrin 3A => Precorrin 3B. Precorrin 3A + Oxygen + NADH + H+ <=> Precorrin 3B + NAD+ + H2O (R05217, EC 1.14.13.83). Catalysed by precorrin-3B synthase: cobG (HT051_12415).
(4) Precorrin 3B => Precorrin 4. S-Adenosyl-L-methionine + Precorrin 3B <=> S-Adenosyl-L-homocysteine + Precorrin 4 (R05180, EC 2.1.1.131). Catalysed by precorrin-3B C17-methyltransferase / cobalt-factor III methyltransferase: cobJ (HT051_12430).
(5) Precorrin 4 => Precorrin 5. S-Adenosyl-L-methionine + Precorrin 4 <=> S-Adenosyl-L-homocysteine + Precorrin 5 (R05181, EC 2.1.1.133). Catalysed by precorrin-4/cobalt-precorrin-4 C11-methyltransferase: cobM (HT051_12450).
(6) Precorrin 5 => Precorrin 6X. Precorrin 6X + Acetate + S-Adenosyl-L-homocysteine <=> Precorrin 5 + S-Adenosyl-L-methionine + H2O (R05219, EC 2.1.1.152). Catalysed by precorrin-6A synthase: HT051_12350.
(7) Precorrin 6X => Precorrin 6Y. Precorrin 6Y + NADP+ <=> Precorrin 6X + NADPH + H+ (R05150, EC 1.3.1.54). Catalysed by precorrin-6A/cobalt-precorrin-6A reductase: HT051_12435.
(8) Precorrin 6Y => Precorrin 8X. 2 S-Adenosyl-L-methionine + Precorrin 6Y <=> 2 S-Adenosyl-L-homocysteine + Precorrin 8X + CO2 (R05149, EC 2.1.1.132). Catalysed by precorrin-6B C5,15-methyltransferase / cobalt-precorrin-6B C5,C15-methyltransferase: cbiE (HT051_12440).
(9) Precorrin 8X <=> Hydrogenobyrinate (R05177, EC 5.4.99.61). Catalysed by precorrin-8X/cobalt-precorrin-8 methylmutase: HT051_12420.
(10) Hydrogenobyrinate => Hydrogenobyrinate a,c diamide. Hydrogenobyrinate + 2 L-Glutamine + 2 ATP + 2 H2O <=> Hydrogenobyrinate a,c diamide + 2 Orthophosphate + 2 L-Glutamate + 2 ADP (R05224, EC 6.3.5.9). Catalysed by cobyrinic acid a,c-diamide synthase: HT051_12460.
(11) Hydrogenobyrinate a,c diamide => Cob(II)yrinate a,c diamide. Hydrogenobyrinate a,c diamide + Cobalt ion + ATP + H2O <=> Cob(II)yrinate a,c diamide + Orthophosphate + ADP + H+ (R05227, EC 6.6.1.2). Catalysed by cobaltochelatase CobN: cobN (HT051_12410); cobaltochelatase CobS: cobS (HT051_03355); cobaltochelatase CobT: cobT (HT051_03350).

Cobalamin biosynthesis, cobyrinate a,c-diamide => cobalamin (module M00122, complete in this genome)
(1) Cob(II)yrinate a,c diamide => Adenosyl cobyrinate a,c diamide. 2 ATP + 2 Cob(II)yrinate a,c diamide + [Reduced NADPH---hemoprotein reductase] <=> 2 Triphosphate + 2 Adenosyl cobyrinate a,c diamide + [Oxidized NADPH---hemoprotein reductase] (R12184, EC 2.5.1.17). Catalysed by cob(I)alamin adenosyltransferase: HT051_03030; cob(I)alamin adenosyltransferase: cobO (HT051_12380).
(2) Adenosyl cobyrinate a,c diamide => Adenosyl cobyrinate hexaamide. Adenosyl cobyrinate a,c diamide + 4 L-Glutamine + 4 ATP + 4 H2O <=> Adenosyl cobyrinate hexaamide + 4 L-Glutamate + 4 Orthophosphate + 4 ADP (R05225, EC 6.3.5.10). Catalysed by adenosylcobyric acid synthase: HT051_12375.
(3) Adenosyl cobyrinate hexaamide => Adenosyl cobinamide. ATP + Adenosyl cobyrinate hexaamide + (R)-1-Aminopropan-2-ol <=> ADP + Orthophosphate + Adenosyl cobinamide (R07302, EC 6.3.1.10). Catalysed by cobalamin biosynthesis protein CobC: HT051_12365; adenosylcobinamide-phosphate synthase: cobD (HT051_12370).
(4) Adenosyl cobinamide => Adenosyl cobinamide phosphate. Adenosyl cobinamide + ATP <=> Adenosyl cobinamide phosphate + ADP (R05221, EC 2.7.1.156). Catalysed by adenosylcobinamide kinase / adenosylcobinamide-phosphate guanylyltransferase: cobU (HT051_12385). Alternatively: Adenosyl cobinamide + GTP <=> Adenosyl cobinamide phosphate + GDP (R06558, EC 2.7.1.156). Catalysed by adenosylcobinamide kinase / adenosylcobinamide-phosphate guanylyltransferase: cobU.
  Alternative to steps 3-4: Adenosyl cobyrinate hexaamide => Adenosyl cobinamide phosphate. Adenosyl cobyrinate hexaamide + D-1-Aminopropan-2-ol O-phosphate + ATP <=> Adenosyl cobinamide phosphate + ADP + Orthophosphate (R06529, EC 6.3.1.10). Catalysed by cobalamin biosynthesis protein CobC: HT051_12365; adenosylcobinamide-phosphate synthase: cobD.
(5) Adenosyl cobinamide phosphate => Adenosine-GDP-cobinamide. Adenosyl cobinamide phosphate + GTP <=> Adenosine-GDP-cobinamide + Diphosphate (R05222, EC 2.7.7.62). Catalysed by adenosylcobinamide kinase / adenosylcobinamide-phosphate guanylyltransferase: cobU.
(6) New starting compound: Dimethylbenzimidazole => N1-(5-Phospho-alpha-D-ribosyl)-5,6-dimethylbenzimidazole. Nicotinate D-ribonucleotide + Dimethylbenzimidazole <=> Nicotinate + N1-(5-Phospho-alpha-D-ribosyl)-5,6-dimethylbenzimidazole + H+ (R04148, EC 2.4.2.21). Catalysed by nicotinate-nucleotide--dimethylbenzimidazole phosphoribosyltransferase: cobT (HT051_12355).
(7) N1-(5-Phospho-alpha-D-ribosyl)-5,6-dimethylbenzimidazole => alpha-Ribazole. N1-(5-Phospho-alpha-D-ribosyl)-5,6-dimethylbenzimidazole + H2O <=> alpha-Ribazole + Orthophosphate (R04594, EC 3.1.3.73). Catalysed by alpha-ribazole phosphatase: HT051_12190.
(8) Adenosine-GDP-cobinamide + alpha-Ribazole => Cobamide coenzyme. Cobamide coenzyme + GMP <=> Adenosine-GDP-cobinamide + alpha-Ribazole (R05223, EC 2.7.8.26). Catalysed by adenosylcobinamide-GDP ribazoletransferase: cobS (HT051_12195).

Cobalamin biosynthesis, anaerobic, uroporphyrinogen III => sirohydrochlorin => cobyrinate a,c-diamide (module M00924, partly present)
(1) Uroporphyrinogen III => Precorrin 2. Reaction R03194 (cobA), as in step 1 of module M00925.
(2) Precorrin 2 => Sirohydrochlorin. Precorrin 2 + NAD+ <=> Sirohydrochlorin + NADH + H+ (R03947, EC 1.3.1.76). Catalysed by uroporphyrin-III C-methyltransferase / precorrin-2 dehydrogenase / sirohydrochlorin ferrochelatase: cobA.
(3) Sirohydrochlorin => Cobalt-sirohydrochlorin. Reaction R05807. No gene is listed for this step.
(4) Cobalt-sirohydrochlorin => Cobalt-factor III. Cobalt-sirohydrochlorin + S-Adenosyl-L-methionine <=> Cobalt-factor III + S-Adenosyl-L-homocysteine (R05808, EC 2.1.1.151). Catalysed by precorrin-2/cobalt-factor-2 C20-methyltransferase: HT051_12425.
(5) Cobalt-factor III => Cobalt-precorrin 4. S-Adenosyl-L-methionine + Cobalt-factor III + Reduced acceptor <=> S-Adenosyl-L-homocysteine + Cobalt-precorrin 4 + Acceptor (R11580, EC 2.1.1.272). Catalysed by precorrin-3B C17-methyltransferase / cobalt-factor III methyltransferase: cobJ.
(6) Cobalt-precorrin 4 => Cobalt-precorrin 5A. Cobalt-precorrin 4 + S-Adenosyl-L-methionine <=> Cobalt-precorrin 5A + S-Adenosyl-L-homocysteine (R05810, EC 2.1.1.271). Catalysed by precorrin-4/cobalt-precorrin-4 C11-methyltransferase: cobM.
(7) Cobalt-precorrin 5A => Cobalt-precorrin 5B. Cobalt-precorrin 5A + H2O <=> Cobalt-precorrin 5B + Acetaldehyde (R07772, EC 3.7.1.12). Catalysed by cobalt-precorrin 5A hydrolase: HT051_12445.
(8) Cobalt-precorrin 5B => Cobalt-precorrin 6. Reaction R07773. No gene is listed for this step.
(9) Cobalt-precorrin 6 => Cobalt-dihydro-precorrin 6. Cobalt-precorrin 6 + NADH + H+ <=> Cobalt-dihydro-precorrin 6 + NAD+ (R05812, EC 1.3.1.106). Catalysed by precorrin-6A/cobalt-precorrin-6A reductase: HT051_12435.
(10) Cobalt-dihydro-precorrin 6 => Cobalt-precorrin 7. Cobalt-dihydro-precorrin 6 + S-Adenosyl-L-methionine <=> Cobalt-precorrin 7 + S-Adenosyl-L-homocysteine + CO2 (R07774, EC 2.1.1.196). Catalysed by precorrin-6B C5,15-methyltransferase / cobalt-precorrin-6B C5,C15-methyltransferase: cbiE.
(11) Cobalt-precorrin 7 => Cobalt-precorrin 8. Cobalt-precorrin 7 + S-Adenosyl-L-methionine <=> Cobalt-precorrin 8 + S-Adenosyl-L-homocysteine (R07775, EC 2.1.1.289). Catalysed by precorrin-6B C5,15-methyltransferase / cobalt-precorrin-6B C5,C15-methyltransferase: cbiE.
(12) Cobalt-precorrin 8 <=> Cobyrinate (R05814, EC 5.4.99.60). Catalysed by precorrin-8X/cobalt-precorrin-8 methylmutase: HT051_12420.
(13) Cobyrinate => Cob(II)yrinate a,c diamide. Cobyrinate + 2 L-Glutamine + 2 ATP + 2 H2O <=> Cob(II)yrinate a,c diamide + 2 L-Glutamate + 2 ADP + 2 Orthophosphate (R05815, EC 6.3.5.11). Catalysed by cobyrinic acid a,c-diamide synthase: HT051_12460.

Heme biosynthesis, plants and bacteria, glutamate => heme (module M00121, partly present)
(1) L-Glutamate => L-Glutamyl-tRNA(Glu). tRNA(Glu) + L-Glutamate + ATP <=> L-Glutamyl-tRNA(Glu) + Diphosphate + AMP (R05578, EC 6.1.1.17). Catalysed by glutamyl-tRNA synthetase: HT051_06845, HT051_08665.
(2) L-Glutamyl-tRNA(Glu) => (S)-4-Amino-5-oxopentanoate. Reaction R04109. No gene is listed for this step.
(3) (S)-4-Amino-5-oxopentanoate => 5-Aminolevulinate. Reaction R02272. No gene is listed for this step.
(4) 5-Aminolevulinate => Porphobilinogen. 2 5-Aminolevulinate <=> Porphobilinogen + 2 H2O (R00036, EC 4.2.1.24). Catalysed by porphobilinogen synthase: hemB (HT051_09200).
(5) Porphobilinogen => Hydroxymethylbilane. 4 Porphobilinogen + H2O <=> Hydroxymethylbilane + 4 Ammonia (R00084, EC 2.5.1.61). Catalysed by hydroxymethylbilane synthase: hemC (HT051_01165).
(6) Hydroxymethylbilane => Uroporphyrinogen III. Hydroxymethylbilane <=> Uroporphyrinogen III + H2O (R03165, EC 4.2.1.75). Catalysed by uroporphyrinogen-III synthase: HT051_01160.
(7) Uroporphyrinogen III => Coproporphyrinogen III. Uroporphyrinogen III <=> Coproporphyrinogen III + 4 CO2 (R03197, EC 4.1.1.37). Catalysed by uroporphyrinogen decarboxylase: HT051_01685.
(8) Coproporphyrinogen III => Protoporphyrinogen IX. Coproporphyrinogen III + Oxygen <=> Protoporphyrinogen IX + 2 CO2 + 2 H2O (R03220, EC 1.3.3.3). Catalysed by coproporphyrinogen III oxidase: hemF (HT051_05840).
(9) Protoporphyrinogen IX => Protoporphyrin. Protoporphyrinogen IX + 3 Acceptor <=> Protoporphyrin + 3 Reduced acceptor (R12605, EC 1.3.99.-). Catalysed by protoporphyrinogen IX oxidase: hemJ (HT051_01680).
(10) Protoporphyrin => Heme. Protoporphyrin + Fe2+ <=> Heme + 2 H+ (R00310, EC 4.98.1.1). Catalysed by protoporphyrin/coproporphyrin ferrochelatase: HT051_04370.

Further reactions
  Coproporphyrin III => Fe-coproporphyrin III. Fe-coproporphyrin III + 2 H+ <=> Coproporphyrin III + Fe2+ (R11329, EC 4.99.1.9). Catalysed by protoporphyrin/coproporphyrin ferrochelatase: HT051_04370.
  Glycine => 5-Aminolevulinate. Succinyl-CoA + Glycine <=> 5-Aminolevulinate + CoA + CO2 (R00830, EC 2.3.1.37). Catalysed by 5-aminolevulinate synthase: hemA (HT051_09175).
  Sirohydrochlorin => Siroheme. Siroheme + 2 H+ <=> Fe2+ + Sirohydrochlorin (R02864, EC 4.99.1.4). Catalysed by uroporphyrin-III C-methyltransferase / precorrin-2 dehydrogenase / sirohydrochlorin ferrochelatase: cobA.
  Cob(I)yrinate a,c diamide => Adenosyl cobyrinate a,c diamide. Cob(I)yrinate a,c diamide + ATP <=> Adenosyl cobyrinate a,c diamide + Triphosphate (R05220, EC 2.5.1.17). Catalysed by cob(I)alamin adenosyltransferase: HT051_03030; cob(I)alamin adenosyltransferase: cobO.
  Uroporphyrinogen I => Coproporphyrinogen I. Uroporphyrinogen I <=> Coproporphyrinogen I + 4 CO2 (R04972, EC 4.1.1.37). Catalysed by uroporphyrinogen decarboxylase: HT051_01685.
  Fe2+ => Fe3+. Oxygen + 4 Fe2+ + 4 H+ <=> 4 Fe3+ + 2 H2O (R00078, EC 1.16.3.1). Catalysed by bacterioferritin: bfr (HT051_02970).
  Heme => Heme O. Heme + H2O + trans,trans-Farnesyl diphosphate <=> Heme O + Diphosphate (R07411, EC 2.5.1.141). Catalysed by heme o synthase: HT051_13300.
  Heme O => Heme A. Heme O + H2O + 2 Acceptor <=> Heme A + 2 Reduced acceptor (R07412, EC 1.17.99.9). Catalysed by heme a synthase: HT051_09045.
  Heme => Biliverdin-IX-delta + Fe2+. Heme + 3 Reduced acceptor + 3 Oxygen <=> Biliverdin-IX-delta + CO + Fe2+ + 3 Acceptor + 3 H2O (R11816, EC 1.14.99.58). Catalysed by heme oxygenase (biliverdin-IX-beta and delta-forming): HT051_00375.
  Heme => Biliverdin-IX-beta + Fe2+. Heme + 3 Reduced acceptor + 3 Oxygen <=> Biliverdin-IX-beta + CO + Fe2+ + 3 Acceptor + 3 H2O (R11817, EC 1.14.99.58). Catalysed by heme oxygenase (biliverdin-IX-beta and delta-forming): HT051_00375.
  Cob(I)alamin => Cobamide coenzyme. ATP + Cob(I)alamin <=> Triphosphate + Cobamide coenzyme (R01492, EC 2.5.1.17). Catalysed by cob(I)alamin adenosyltransferase: HT051_03030; cob(I)alamin adenosyltransferase: cobO.
  Cobinamide => Adenosyl cobinamide. ATP + Cobinamide <=> Triphosphate + Adenosyl cobinamide (R07268, EC 2.5.1.17). Catalysed by cob(I)alamin adenosyltransferase: HT051_03030; cob(I)alamin adenosyltransferase: cobO.

Compounds on the reference map, across all species
L-Glutamate; Heme; Glycine; L-Threonine; Cobamide coenzyme; 5-Aminolevulinate; Bilirubin; Biliverdin; Cytochrome c; Cob(II)alamin; Siroheme; Cob(I)alamin; Porphobilinogen; Aquacob(III)alamin; Hydroxymethylbilane; Uroporphyrinogen III; Protoporphyrinogen IX; Hemoglobin; Chlorophyllide; Protoporphyrin; Precorrin 2; Uroporphyrin III; 4,5-Dioxopentanoate; Cyanocobalamin; Protochlorophyllide; L-Glutamyl-tRNA(Glu); Transferrin[Fe(II)]2; Dimethylbenzimidazole; Transferrin[Fe(III)]2; (R)-1-Aminopropan-2-ol; Coproporphyrinogen III; Aminoimidazole ribotide; Magnesium protoporphyrin; (S)-4-Amino-5-oxopentanoate; D-1-Aminopropan-2-ol O-phosphate; Magnesium protoporphyrin monomethyl ester; N1-(5-Phospho-alpha-D-ribosyl)-5,6-dimethylbenzimidazole; Chlorophyll a; Chlorophyll b; Uroporphyrinogen I; Uroporphyrin I; Coproporphyrinogen I; Coproporphyrin I; Coproporphyrin III; Precorrin 3A; Cobyrinate; Cobinamide; alpha-Ribazole; Coenzyme F430; Sirohydrochlorin; Apoferritin; Apotransferrin; Oxyhemoglobin; Myoglobin; Cytochrome a; Catalase; Peroxidase; (3Z)-Phycocyanobilin; Bilirubin beta-diglucuronide; L-Urobilinogen; I-Urobilinogen; D-Urobilinogen; L-Urobilin; Urobilin; D-Urobilin; Pheophytin a; Bacteriopheophytin; (3Z)-Phycoerythrobilin; (3Z)-Phytochromobilin; Precorrin 6Y; Precorrin 6X; Hydrogenobyrinate; Precorrin 3B; Precorrin 4; Precorrin 8X; Precorrin 5; Hydrogenobyrinate a,c diamide; Cob(II)yrinate a,c diamide; Cob(I)yrinate a,c diamide; Adenosyl cobyrinate a,c diamide; Adenosyl cobyrinate hexaamide; Adenosyl cobinamide; Adenosyl cobinamide phosphate; Adenosine-GDP-cobinamide; Bacteriochlorophyll a; Bacteriochlorophyll b; Cobalt-sirohydrochlorin; Cobalt-precorrin 4; Cobalt-precorrin 6; Cobalt-dihydro-precorrin 6; Cobalt-precorrin 8; 15,16-Dihydrobiliverdin; 13(1)-Hydroxy-magnesium-protoporphyrin IX 13-monomethyl ester; 13(1)-Oxo-magnesium-protoporphyrin IX 13-monomethyl ester; Divinylprotochlorophyllide; Divinyl chlorophyllide a; Divinylchlorophyll a; Zn-Bacteriochlorophyll a; L-Threonine O-3-phosphate; Fe2+; Fe3+; Heme A; Heme O; Cobalt-precorrin 5A; Cobalt-precorrin 5B; Cobalt-precorrin 7; 7(1)-Hydroxychlorophyllide a; Chlorophyllide b; Cobalt-factor III; Pheophorbide a; Red chlorophyll catabolite; Pyropheophorbide a; Primary fluorescent chlorophyll catabolite; 7(1)-Hydroxychlorophyll a; 3-Vinylbacteriochlorophyllide a; 3-Hydroxyethylbacteriochlorophyllide a; 3-Hydroxyethylchlorophyllide a; Bacteriochlorophyllide a; Bacteriochlorophyllide b; 8-Ethyl-12-methyl-3-vinylbacteriochlorophyllide d; Bacteriochlorophyllide d; Bacteriochlorophyllide c; Bacteriochlorophyll d; Bacteriochlorophyll c; Ferritin; 5-Oxo-delta-bilirubin; Geranylgeranyl bacteriochlorophyllide a; Fe-coproporphyrin III; 8,12-Diethyl-3-vinylbacteriochlorophyllide d; 12-Ethyl-8-propyl-3-vinylbacteriochlorophyllide d; 12-Ethyl-8-isobutyl-3-vinylbacteriochlorophyllide d; 8-Ethyl-12-methylbacteriochlorophyllide d; 8,12-Diethylbacteriochlorophyllide d; 12-Ethyl-8-propylbacteriochlorophyllide d; 12-Ethyl-8-isobutylbacteriochlorophyllide d; Geranylgeranyl bacteriochlorophyllide b; Nickel-sirohydrochlorin; Nickel-sirohydrochlorin a,c-diamide; 15,17(3)-Seco-F430-17(3)-acid; Bacteriochlorophyllide e; Biliverdin-IX-delta; Biliverdin-IX-beta; 5-Hydroxybenzimidazole; 12,18-Didecarboxysiroheme; Dihydro-heme d1; Heme d1; 5-Methoxybenzimidazole; 5-Methoxy-6-methylbenzimidazole

Modules complete in this genome
  Cobalamin biosynthesis, cobyrinate a,c-diamide => cobalamin (M00122)
  Cobalamin biosynthesis, aerobic, uroporphyrinogen III => precorrin 2 => cobyrinate a,c-diamide (M00925)

Related pathways
  Purine metabolism; Alanine, aspartate and glutamate metabolism; Glycine, serine and threonine metabolism; Riboflavin metabolism
